One subsystem of EMBL GEMs Desulfitobacterium metallireducens DSM 15288 853 15A, a genome-scale metabolic model of Desulfitobacterium metallireducens DSM 15288 853 15A: 7 reactions and 10 genes.
The model file names no subsystems; reactions are grouped by the subsystem or pathway that their identifiers have in BiGG, VMH, KEGG or MetaCyc, so a group may be only a fragment of its pathway.

reaction | equation | compartment | EC | gene rule | PMID
Alanine racemase | L-Alanine <-> D-Alanine | cytosol | 5.1.1.1 | WP_006715160.1 | -
L-alanine transaminase | 2-Oxoglutarate + L-Alanine <-> L-Glutamate + Pyruvate | cytosol | 2.6.1.2 | WP_006715675.1 or WP_006717979.1 | -
Aspartate transaminase | 2-Oxoglutarate + L-Aspartate <-> L-Glutamate + Oxaloacetate | cytosol | 2.6.1.1 | WP_006715675.1 or WP_006716416.1 or WP_006716762.1 or WP_006717066.1 or WP_006718547.1 | -
E L-alanine-alpha-keto acid aminotransferase | L-Alanine + Oxaloacetate <-> L-Aspartate + Pyruvate | cytosol | 2.6.1.12 | WP_006716762.1 | -
Asparagine synthase (glutamine-hydrolysing) | L-Aspartate + ATP + L-Glutamine + H2O -> AMP + L-Asparagine + L-Glutamate + H+ + Diphosphate | cytosol | 6.3.5.4 | WP_006718640.1 | -
L-asparaginase | L-Asparagine + H2O -> L-Aspartate + Ammonium | cytosol | 3.5.1.38 | WP_006718353.1 | -
L-aspartate oxidase | L-Aspartate + H2O + O2 -> Hydrogen peroxide + Ammonium + Oxaloacetate | cytosol | 1.4.3.2 | WP_006717392.1 | -

Genes: WP_006715160.1, WP_006715675.1, WP_006717979.1, WP_006718353.1, WP_006718640.1, WP_006717392.1, WP_006716416.1, WP_006716762.1, WP_006717066.1, WP_006718547.1

Subsystem: Alanine and Aspartate Metabolism